L-threonine biosynthesis in Acidihalobacter yilgarnensis

Class: Amino-acid biosynthesis. Proteins placed by automatic annotation (unreviewed entries).

Sub-pathway: L-threonine from L-aspartate
Step 1 of 5: aspartate kinase (EC 2.7.2.4). Genes: BI364_13365 (A0A1D8IQR4)
  L-aspartate + ATP = 4-phospho-L-aspartate + ADP [RHEA:23776]
Step 2 of 5: aspartate-semialdehyde dehydrogenase (EC 1.2.1.11). Genes: asd (BI364_05405, A0A1D8ILZ4)
  L-aspartate 4-semialdehyde + phosphate + NADP(+) = 4-phospho-L-aspartate + NADPH + H(+) [RHEA:24284]
Step 3 of 5: homoserine dehydrogenase (EC 1.1.1.3). Genes: BI364_09585 (A0A1D8IT08)
  L-homoserine + NAD(+) = L-aspartate 4-semialdehyde + NADH + H(+) [RHEA:15757]
Step 4 of 5: homoserine kinase (EC 2.7.1.39). Genes: thrB (BI364_15140, A0A1D8IRR5)
  L-homoserine + ATP = O-phospho-L-homoserine + ADP + H(+) [RHEA:13985]
Step 5 of 5: threonine synthase (EC 4.2.3.1). Genes: BI364_13995 (A0A1D8IR93)
  O-phospho-L-homoserine + H2O = L-threonine + phosphate [RHEA:10840]
